A KEGG organism pathway
Organism: Vibrio natriegens (Prokaryotes > Bacteria > other Gammaproteobacteria > Vibrio)
The steps and any description are KEGG's general ones. This genome's genes are matched to them by orthology.
Only part of this genome's gene assignments is listed here.

[Interactions and regulation (reference wiring, genes placed by orthology)]
Orthophosphate is linked to PN96_10645 [phoR] (relation type not given).
Nitrate/Nitrite is linked to PN96_18090 [narQ] (relation type not given).
Potassium cation is linked to envZ (relation type not given).
envZ activates ompR by phosphorylation.
ompR induces expression of PN96_16010 [ompF]/PN96_16850 [ompF].
PN96_01050 [barA] activates sirA by phosphorylation.
Trimethylamine N-oxide is linked to PN96_19745 [torS] (relation type not given).
L-Noradrenaline/L-Adrenaline activates PN96_05165 [qseC].
PN96_05165 [qseC] activates PN96_05170 [qseB] by phosphorylation.
PN96_05170 [qseB] induces expression of PN96_02540 [fliC]/PN96_02545 [fliC]/PN96_02550 [fliC], PN96_02685 [fliA] and PN96_10065 [motA].
Ubiquinone/Menaquinone/2-Demethylmenaquinone inhibits PN96_11085 [arcB].
Nitrogen is linked to glnL (relation type not given).
glnL activates glnG by phosphorylation.
glnG induces expression of glnA/PN96_08675 [glnA]/PN96_08680 [glnA].
Succinate/(S)-Malate/L-Aspartate is linked to PN96_08985 [dctB]/PN96_16205 [dctB] (relation type not given).
L-Noradrenaline/L-Adrenaline is linked to PN96_05165 [qseC] (relation type not given).
The complex of PN96_02700 [cheA] + PN96_15215 [mcp]/PN96_22530 [mcp] activates PN96_02705 [cheB] by phosphorylation.
PN96_02705 [cheB] inhibits PN96_15215 [mcp]/PN96_22530 [mcp] by demethylation.
PN96_09590 [cheR] activates PN96_15215 [mcp]/PN96_22530 [mcp] by methylation.
CAI-1 is linked to PN96_19855 [cqsS] (relation type not given).
N-(3-(S)-Hydroxybutyryl)homoserine lactone is linked to PN96_03880 [luxN] (relation type not given).
Tetrathionate is linked to PN96_03720 [ttrS] (relation type not given).
PN96_00490 [rpoN] induces expression of PN96_02585 [flrB].

[Genes]
PN96_07295: malate dehydrogenase [K00027; EC 1.1.1.38]
PN96_14385: fumarate reductase [K00244; EC 1.3.5.1]
PN96_14380: fumarate reductase [K00245; EC 1.3.5.1]
PN96_05720: cbb3-type cytochrome c oxidase subunit I [K00404; EC 7.1.1.9]
PN96_05730: cytochrome C oxidase [K00407]
PN96_11295: ubiquinol-cytochrome C reductase [K00411; EC 7.1.1.8]
PN96_11290: cytochrome B [K00412]
PN96_08160: membrane protein [K00424; EC 7.1.1.7]
PN96_08170: cytochrome d terminal oxidase subunit 1 [K00425; EC 7.1.1.7]
PN96_08165: cytochrome d ubiquinol oxidase subunit 2 [K00426; EC 7.1.1.7]
PN96_09590: chemotaxis protein CheR [K00575; EC 2.1.1.80]
PN96_18050: acetyl-CoA acetyltransferase [K00626; EC 2.3.1.9]
PN96_19050: acetyl-CoA acetyltransferase [K00626; EC 2.3.1.9]
PN96_21465: acetyl-CoA acetyltransferase [K00626; EC 2.3.1.9]
PN96_15895: levansucrase [K00692; EC 2.4.1.10]
PN96_02250: protein-PII uridylyltransferase [K00990; EC 2.7.7.59]
PN96_03005: alkaline phosphatase [K01077; EC 3.1.3.1]
PN96_07280: alkaline phosphatase [K01113; EC 3.1.3.1]
PN96_00795: glutaminase [K01425; EC 3.5.1.2]
PN96_08675: glutamine synthetase [K01915; EC 6.3.1.2]
PN96_08680: gamma-glutamylputrescine synthetase [K01915; EC 6.3.1.2]
glnA (PN96_12760): glutamine synthetase [K01915; EC 6.3.1.2]
PN96_12180: sugar transporter [K01991]
PN96_10640: phosphate ABC transporter substrate-binding protein [K02040]
PN96_15210: phosphate ABC transporter substrate-binding protein [K02040]
PN96_21600: phosphate ABC transporter substrate-binding protein [K02040]
PN96_22605: cytochrome B561 [K02259; EC 1.17.99.9]
PN96_01855: pilus assembly protein CpaF [K02283; EC 7.4.2.8]
PN96_12955: pilus assembly protein CpaF [K02283; EC 7.4.2.8]
dnaA (PN96_13320): chromosomal replication initiator protein [K02313]
PN96_02685: RNA polymerase sigma 70 [K02405]
PN96_02540: flagellin [K02406]
PN96_02545: flagellin [K02406]
PN96_02550: flagellin B [K02406]
PN96_10065: flagellar motor protein PomA [K02556]
PN96_01805: fimbrial protein [K02651]
PN96_00490: RNA polymerase factor sigma-54 [K03092]
PN96_15215: chemotaxis protein [K03406]
PN96_22530: chemotaxis protein [K03406]
PN96_02700: chemotaxis protein CheA [K03407; EC 2.7.13.3]
PN96_02705: chemotaxis protein CheY [K03412; EC 3.1.1.61, 3.5.1.44]
PN96_07700: nitrate reductase [K03532]
PN96_08270: molecular chaperone TorD [K03533]
PN96_11320: serine endoprotease DegQ [K04771; EC 3.4.21.107]
PN96_17575: transthyretin [K07127; EC 3.5.2.17]
PN96_10645: phosphate regulon sensor protein [K07636; EC 2.7.13.3]
envZ (PN96_12590): osmolarity sensor protein [K07638; EC 2.7.13.3]
cpxA (PN96_14290): two-component sensor protein [K07640; EC 2.7.13.3]
PN96_20090: histidine kinase [K07642; EC 2.7.13.3]
PN96_05165: histidine kinase [K07645; EC 2.7.13.3]
PN96_19745: chemotaxis protein CheY [K07647; EC 2.7.13.3]
PN96_11085: ATPase [K07648; EC 2.7.13.3]
ompR (PN96_12595): two-component system, OmpR family, phosphate regulon response regulator OmpR [K07659]
PN96_05170: XRE family transcriptional regulator [K07666]
PN96_18090: histidine kinase [K07674; EC 2.7.13.3]
PN96_01050: histidine kinase [K07678; EC 2.7.13.3]
PN96_19865: histidine kinase [K07679; EC 2.7.13.3]
sirA (PN96_03980): two-component system, NarL family, invasion response regulator UvrY [K07689]
glnL (PN96_12770): nitrogen regulation protein NR(II) [K07708; EC 2.7.13.3]
glnG (PN96_12775): two-component system, NtrC family, nitrogen regulation response regulator GlnG [K07712]
PN96_22810: cation transporter [K07787]
PN96_20350: C4-dicarboxylate transporter [K07792]
PN96_05320: tripartite tricarboxylate transporter TctA [K07793]
PN96_05325: TctB [K07794]
PN96_05330: transporter [K07795]
PN96_22805: hemolysin D [K07798]
PN96_07695: trimethylamine N-oxide reductase I catalytic subunit [K07811; EC 1.7.2.3]
PN96_19820: oxalate:formate antiporter [K08177]
PN96_03705: tetrathionate reductase subunit A [K08357]
PN96_03715: 4Fe-4S ferredoxin [K08358]
PN96_03710: tetrathionate reductase [K08359]
PN96_16010: membrane protein [K09476]
PN96_16850: membrane protein [K09476]
PN96_08985: ATPase [K10125; EC 2.7.13.3]
PN96_16205: histidine kinase [K10125; EC 2.7.13.3]
PN96_17980: ATPase [K10909; EC 2.7.13.3, 3.1.3.-]
PN96_03285: ATPase AAA [K10912]
PN96_19855: chemotaxis protein CheY [K10916; EC 2.7.13.3, 3.1.3.-]
PN96_02585: histidine kinase [K10942; EC 2.7.13.3]
PN96_09010: C4-dicarboxylate ABC transporter [K11688]
PN96_18605: C4-dicarboxylate ABC transporter substrate-binding protein [K11688]
PN96_18645: C4-dicarboxylate ABC transporter substrate-binding protein [K11688]
PN96_20000: C4-dicarboxylate ABC transporter [K11688]
PN96_09005: C4-dicarboxylate ABC transporter permease [K11689]
PN96_19995: C4-dicarboxylate ABC transporter [K11689]
PN96_09000: C4-dicarboxylate ABC transporter permease [K11690]
PN96_20160: C4-dicarboxylate ABC transporter permease [K11690]
PN96_21885: C4-dicarboxylate ABC transporter permease [K11690]
PN96_23200: C4-dicarboxylate ABC transporter permease [K11690]
tolC (PN96_11360): outer membrane channel protein [K12340]
PN96_03720: histidine kinase [K13040; EC 2.7.13.3]
PN96_03880: chemotaxis protein CheY [K15850; EC 2.7.13.3, 3.1.3.-]
PN96_12170: tyrosine protein kinase [K16692; EC 2.7.10.3]
PN96_04650: histidine kinase [K20974; EC 2.7.13.3]
PN96_18500: C4-dicarboxylate ABC transporter permease [K21393]
PN96_03455: protein tyrosine phosphatase [K25307; EC 3.1.3.48]
PN96_12175: phosphotyrosine protein phosphatase [K25307; EC 3.1.3.48]

This pathway is Two-component system - Vibrio natriegens.
KEGG pathway vna02020
Class: Environmental Information Processing > Signal transduction

Two-component signal transduction systems enable bacteria to sense, respond, and adapt to changes in their environment or in their intracellular state. Each two-component system consists of a sensor protein-histidine kinase (HK) and a response regulator (RR). In the prototypical two-component pathway, the sensor HK phosphorylates its own conserved His residue in response to a signal(s) in the environment. Subsequently, the phosphoryl group of HK is transferred onto a specific Asp residue on the RR. The activated RR can then effect changes in cellular physiology, often by regulating gene expression. Two-component pathways thus often enable cells to sense and respond to stimuli by inducing changes in transcription.
